MapMan bin: Lipid metabolism > lipid degradation > fatty acid degradation > glyoxylate cycle > acetate-malate shunt
Species: Aquilegia oxysepala
Database: MapMan bin assignment (PLAZA 5.0)
Identifier: 5.7.3.6.6
Parent bin: Lipid metabolism > lipid degradation > fatty acid degradation > glyoxylate cycle
Child terms with annotated genes: Lipid metabolism > lipid degradation > fatty acid degradation > glyoxylate cycle > acetate-malate shunt > peroxisomal acetyl-CoA synthetase (ACN/BZU) (1)

Lipid metabolism > lipid degradation > fatty acid degradation > glyoxylate cycle > acetate-malate shunt > peroxisomal acetyl-CoA synthetase (ACN/BZU) (1):
Aqoxy2G02783
